Idiomarina sp. OT37-5b
======================

Carbohydrate-active enzymes of this genome, by CAZy family (locus or protein name [GenBank protein]).
Taxonomy ID: 2100422
Lineage: cellular organisms; Bacteria; Pseudomonadati; Pseudomonadota; Gammaproteobacteria; Alteromonadales; Idiomarinaceae; Idiomarina; unclassified Idiomarina
Glycoside Hydrolases (GH) in 19 proteins; GlycosylTransferases (GT) in 13 proteins; Carbohydrate Esterases (CE) in 1 proteins; Carbohydrate-Binding Modules (CBM) in 3 proteins

GH1
  C5610_07025 [AVJ57325.1]
GH3
  C5610_12550 [AVJ57039.1]
  C5610_07015 [AVJ56083.1]
  C5610_04335 [AVJ55599.1]
GH13
  C5610_11415 [AVJ56836.1]
  C5610_11425 [AVJ56837.1]
GH15
  C5610_11405 [AVJ56834.1]
GH16
  C5610_07005 [AVJ56081.1]
GH23
  C5610_00060 [AVJ57229.1]
  C5610_02410 [AVJ55254.1]
  C5610_02415 [AVJ55255.1]
GH23+CBM50+CBM50+CBM50
  C5610_08420 [AVJ56330.1]
GH37
  C5610_06775 [AVJ56040.1]
GH73
  C5610_02955 [AVJ55355.1]
GH103
  C5610_04100 (MltB) [AVJ55558.1]
  C5610_09030 [AVJ56425.1]
GHnc
  C5610_06275 [AVJ55951.1]
  C5610_08590 [AVJ56357.1]
  C5610_04095 [AVJ55557.1]
GT2
  C5610_02160 [AVJ55209.1]
GT4
  C5610_02530 (fragment) [AVJ55276.1]
  C5610_00325 [AVJ54875.1]
GT19
  C5610_04810 [AVJ55692.1]
GT25
  C5610_02155 [AVJ55208.1]
GT28
  C5610_01735 (MurG) [AVJ55129.1]
GT30
  C5610_09915 [AVJ57376.1]
GT51
  C5610_12930 [AVJ57111.1]
  C5610_11715 (MrcB) [AVJ56891.1]
GT119
  C5610_04105 [AVJ55559.1]
  C5610_01730 [AVJ55128.1]
GTnc
  C5610_02505 [AVJ55271.1]
  C5610_02520 [AVJ55274.1]
CE11
  C5610_01765 (LpxC) [AVJ55135.1]
CBM50
  C5610_01170 [AVJ55029.1]
  C5610_05090 [AVJ55746.1]